EMBL GEMs Geobacillus icigianus G1w1: Glyoxylate and dicarboxylate metabolism
Organism: Geobacillus icigianus G1w1
3 reactions and 7 genes.
The model file names no subsystems; reactions are grouped by the subsystem or pathway that their identifiers have in BiGG, VMH, KEGG or MetaCyc, so a group may be only a fragment of its pathway.

1. Glycolate oxidase (GLYCTO1), EC 1.1.3.15
   Glycolate + O2 => Glyoxylate + Hydrogen peroxide  (cytosol)
   Genes: WP_033020898.1 or (WP_033017738.1 and WP_033017740.1 and WP_033017741.1)

2. Glyoxylate oxidase (GLXO1)
   Glyoxylate + H2O + NAD+ => 2 H+ + NADH + Oxalate  (cytosol)
   Genes: WP_033018386.1 or WP_033023468.1

3. Glycine oxidase (GLYO1), EC 1.4.3.19, 1.4.3.3
   Glycine + H2O + O2 => Glyoxylate + Hydrogen peroxide + Ammonium  (cytosol)
   Genes: WP_033018663.1